A KEGG organism pathway
Organism: Pseudomonas brassicacearum subsp. brassicacearum NFM421 (Prokaryotes > Bacteria > other Gammaproteobacteria > Pseudomonas)
Genes are placed on KEGG's reference pathway by orthology. The organism may not use every step.

[Genes]
- PSEBR_a1759: Transcription-repair coupling factor [K03723; EC 5.6.2.4]
- PSEBR_a2641: putative excinuclease ABC subunit A [K03701]
- PSEBR_a5069: Excinuclease ABC subunit A [K03701]
- PSEBR_a3877: UvrABC system protein B (Excinuclease ABC, subunit B) [K03702]
- PSEBR_a1985: uvrABC system protein C [K03703]
- PSEBR_a747: Hypothetical protein [K03657; EC 5.6.2.4]
- PSEBR_a5597: putative DNA helicase II [K03657; EC 5.6.2.4]
- PSEBR_a40: DNA polymerase I [K02335; EC 2.7.7.7]
- PSEBR_a1707: DNA ligase (NAD(+)) [K01972; EC 6.5.1.2]
- PSEBR_a5274: putative exported DNA-ligase [K01972; EC 6.5.1.2]
- PSEBR_a2830: Conserved hypothetical protein, DEAD_2 domain-containing protein [K10844; EC 5.6.2.3]

This pathway is Nucleotide excision repair - Pseudomonas brassicacearum subsp. brassicacearum NFM421.
KEGG pathway pba03420
Class: Genetic Information Processing > Replication and repair
